Clusters of the STRING functional association network
Organism: Phoenix dactylifera
Each line gives the genes, then the name.

LOC103695470, LOC103696908, LOC103698836, LOC103701185, LOC103703916, LOC103707633, LOC103710463, LOC103719360, LOC103720011, LOC103721271, LOC103699425, LOC103704262 -> Respiratory chain complex IV, and Mitochondrial respiratory chain complex III
LOC103696908, LOC103698836, LOC103703916, LOC103719360, LOC103720011, LOC103699425 -> Mitochondrial respiratory chain complex III, and Cytochrome c oxidase subunit VIa
LOC103695473, LOC103696666, LOC103701076, LOC103701613, LOC103702165, LOC103704479, LOC103705048, LOC103705141, LOC103706021, LOC103706265, LOC103707764, LOC103708264, LOC103708988, LOC103709911, LOC103712042, LOC103712151, LOC103712376, LOC103713532, LOC103715861, LOC103718214, LOC103719079, LOC103721538, LOC103721851, LOC103723033, LOC103705921 -> NADH dehydrogenase complex
LOC103695473, LOC103696666, LOC103701076, LOC103701613, LOC103702165, LOC103704479, LOC103705141, LOC103706021, LOC103707764, LOC103708988, LOC103709911, LOC103712042, LOC103712151, LOC103712376, LOC103713532, LOC103715861, LOC103719079, LOC103721538, LOC103723033, LOC103705921 -> NADH dehydrogenase complex
LOC103695473, LOC103696666, LOC103701076, LOC103701613, LOC103702165, LOC103707764, LOC103708988, LOC103709911, LOC103712042, LOC103712151, LOC103712376, LOC103713532, LOC103715861, LOC103719079, LOC103705921 -> NADH dehydrogenase complex
LOC103695473, LOC103696666, LOC103701076, LOC103701613, LOC103702165, LOC103709911, LOC103712042, LOC103713532, LOC103719079, LOC103705921 -> NADH-ubiquinone oxidoreductase MWFE subunit, and NADH dehydrogenase complex
LOC103695473, LOC103696666, LOC103712042, LOC103713532, LOC103719079 -> NADH dehydrogenase complex
LOC103701048, LOC103704677, LOC103710719, LOC103711090, LOC103723126 -> Mixed, incl. Complex I intermediate-associated protein 30 (CIA30), and Squalene/phytoene synthase
LOC103696685, LOC103697175, LOC103701693, LOC103704469, LOC103704629, LOC103705612, LOC103705842, LOC103706362, LOC103706598, LOC103707111, LOC103708158, LOC103709753, LOC103710757, LOC103712288, LOC103712704, LOC103714980, LOC103715009, LOC103715166, LOC103715263, LOC103716069, LOC103717622, LOC103719013, LOC103721953, LOC103722866, LOC103723069, LOC103723079, LOC103724196, LOC103705505, LOC103703939, LOC103705556, LOC103712073, LOC103717780, LOC103701795, LOC103701970, LOC103714565, LOC103716374, atpF, atpA, atpH, atpI, atpE, atp6, atp1, atp9 -> ATP biosynthetic process, and C5HC2 zinc finger
LOC103696685, LOC103697175, LOC103701693, LOC103704469, LOC103704629, LOC103705612, LOC103705842, LOC103706362, LOC103707111, LOC103708158, LOC103709753, LOC103710757, LOC103712704, LOC103714980, LOC103715009, LOC103715166, LOC103715263, LOC103716069, LOC103717622, LOC103719013, LOC103721953, LOC103722866, LOC103723069, LOC103724196, LOC103705505, LOC103703939, LOC103717780, LOC103701795, LOC103701970, LOC103714565, LOC103716374, atpF, atpA, atpH, atpI, atpE, atp6, atp1, atp9 -> ATP biosynthetic process, and C5HC2 zinc finger
LOC103697175, LOC103701693, LOC103704469, LOC103704629, LOC103705612, LOC103705842, LOC103706362, LOC103707111, LOC103708158, LOC103709753, LOC103710757, LOC103712704, LOC103714980, LOC103715009, LOC103715166, LOC103715263, LOC103716069, LOC103717622, LOC103719013, LOC103722866, LOC103724196, LOC103705505, LOC103717780, LOC103701795, LOC103701970, LOC103714565, atpF, atpA, atpH, atpI, atpE, atp6, atp1, atp9 -> ATP biosynthetic process
LOC103697175, LOC103701693, LOC103704469, LOC103704629, LOC103705612, LOC103705842, LOC103706362, LOC103707111, LOC103708158, LOC103709753, LOC103710757, LOC103714980, LOC103715009, LOC103715166, LOC103715263, LOC103717622, LOC103722866, LOC103705505, LOC103717780, LOC103701795, LOC103701970, atpF, atpA, atpH, atpI, atpE, atp6, atp1, atp9 -> ATP biosynthetic process
LOC103701693, LOC103704629, LOC103705612, LOC103706362, LOC103707111, LOC103708158, LOC103709753, LOC103710757, LOC103714980, LOC103715009, LOC103715263, LOC103722866, LOC103705505, LOC103717780, LOC103701795, atpA, atp6, atp9 -> Proton-transporting ATP synthase complex, catalytic core F(1), and ATP synthase D chain, mitochondrial (ATP5H)
LOC103704629, LOC103705612, LOC103706362, LOC103707111, LOC103710757, LOC103715263, LOC103705505, LOC103717780, atpA, atp6, atp9 -> Proton-transporting ATP synthase complex, catalytic core F(1), and ATP synthase A chain
LOC103707111, LOC103710757, LOC103705505, atpA, atp6, atp9 -> ATP biosynthetic process
LOC103701693, LOC103708158, LOC103709753, LOC103715009, LOC103722866 -> Mitochondrial proton-transporting ATP synthase complex, catalytic sector F(1), and ATP synthase D chain, mitochondrial (ATP5H)
LOC103697175, LOC103704469, LOC103705842, LOC103715166, LOC103717622, LOC103701970, atpF, atpH, atpI, atpE, atp1 -> ATP synthesis, and ATP synthase
atpF, atpH, atpI, atpE, atp1 -> CF(0), and ATP synthase, F1 complex, alpha subunit
LOC103695793, LOC103696005, LOC103699580, LOC103699978, LOC103701270, LOC103701470, LOC103701574, LOC103702041, LOC103702158, LOC103702805, LOC103702866, LOC103704088, LOC103704397, LOC103704707, LOC103705966, LOC103707052, LOC103708591, LOC103708813, LOC103709746, LOC103709818, LOC103710085, LOC103710529, LOC103713489, LOC103713961, LOC103715148, LOC103716710, LOC103716686, LOC103718132, LOC103719407, LOC103720000, LOC103720216, LOC103720312, LOC103720190, LOC103720538, LOC103720442, LOC103705002, LOC103710921, LOC103696415, LOC103703122, LOC103701575 -> Insulin receptor recycling
LOC103695793, LOC103696005, LOC103699580, LOC103699978, LOC103701270, LOC103701470, LOC103702041, LOC103702805, LOC103702866, LOC103704088, LOC103704397, LOC103704707, LOC103705966, LOC103707052, LOC103708591, LOC103708813, LOC103709746, LOC103709818, LOC103710085, LOC103710529, LOC103713489, LOC103713961, LOC103715148, LOC103716710, LOC103718132, LOC103719407, LOC103720000, LOC103720216, LOC103720312, LOC103720190, LOC103720538, LOC103720442, LOC103705002, LOC103710921, LOC103696415 -> Insulin receptor recycling
LOC103695793, LOC103696005, LOC103699580, LOC103701270, LOC103701470, LOC103702041, LOC103702805, LOC103702866, LOC103704088, LOC103704397, LOC103704707, LOC103707052, LOC103708591, LOC103708813, LOC103709746, LOC103709818, LOC103710085, LOC103710529, LOC103713961, LOC103715148, LOC103716710, LOC103718132, LOC103719407, LOC103720000, LOC103720216, LOC103720312, LOC103720190, LOC103720538, LOC103720442, LOC103705002 -> Proton-transporting V-type ATPase complex
LOC103695793, LOC103696005, LOC103699580, LOC103701270, LOC103701470, LOC103702041, LOC103702866, LOC103704088, LOC103704397, LOC103704707, LOC103707052, LOC103708591, LOC103708813, LOC103709818, LOC103713961, LOC103715148, LOC103716710, LOC103718132, LOC103719407, LOC103720000, LOC103720216, LOC103720312, LOC103720190, LOC103720442 -> Proton-transporting V-type ATPase complex
LOC103701270, LOC103701470, LOC103704707, LOC103708591, LOC103708813, LOC103718132, LOC103720216, LOC103720312, LOC103720190, LOC103720442 -> Proton-transporting V-type ATPase complex
LOC103701470, LOC103708813, LOC103720216, LOC103720190, LOC103720442 -> ATP synthase alpha/beta family, nucleotide-binding domain, and ATP synthase subunit D
LOC103695793, LOC103696005, LOC103702041, LOC103702866, LOC103704088, LOC103704397, LOC103707052, LOC103715148, LOC103719407, LOC103720000 -> Proton-transporting V-type ATPase complex
LOC103696005, LOC103702041, LOC103704088, LOC103707052, LOC103720000 -> ATP synthase alpha/beta family, nucleotide-binding domain, and ATP synthase subunit D
LOC103702805, LOC103709746, LOC103710085, LOC103720538, LOC103705002 -> Vacuolar acidification, and ATP synthase (F/14-kDa) subunit
LOC103696388, LOC103701206, LOC103702690, LOC103703651, LOC103705354, LOC103705520, LOC103705705, LOC103707081, LOC103710805, LOC103712052, LOC103712135, LOC103713587, LOC103718815, LOC103720102, LOC103720007, LOC103721526, LOC103701528, atp8 -> P-type proton-exporting transporter activity, and Inorganic pyrophosphatase
LOC103696388, LOC103701206, LOC103702690, LOC103703651, LOC103705354, LOC103705705, LOC103707081, LOC103710805, LOC103712052, LOC103713587, LOC103718815, LOC103720007, LOC103721526 -> Inorganic pyrophosphatase, and P-type proton-exporting transporter activity
LOC103696388, LOC103705354, LOC103705705, LOC103710805, LOC103712052, LOC103713587, LOC103720007, LOC103721526 -> Inorganic pyrophosphatase, and P-type proton-exporting transporter activity
LOC103700838, LOC103700940, LOC103701778, LOC103703554, LOC103703816, LOC103705282, LOC103710195, LOC103712000, LOC103712040, LOC103712284, LOC103713153, LOC103716285, LOC103717968, LOC103717776, LOC103718234, LOC103720049, LOC103720240, LOC103723540, LOC103723662, LOC103709175, LOC103717196, LOC113460994, LOC103705283, LOC103710044, LOC103715575, LOC103721134, LOC103721841 -> Mixed, incl. Respiratory chain complex IV assembly, and CHCH domain
LOC103700838, LOC103701778, LOC103703554, LOC103713153, LOC103716285, LOC103717968, LOC103717776, LOC103718234, LOC103720240, LOC113460994, LOC103710044 -> Mixed, incl. SCO1/SenC, and Cytochrome oxidase c subunit VIb
LOC103703554, LOC103713153, LOC103717776, LOC103718234, LOC103720240 -> Mixed, incl. SCO1/SenC, and Positive regulation of transporter activity
LOC103700940, LOC103712000, LOC103712040, LOC103720049, LOC103723540, LOC103723662, LOC103709175, LOC103717196, LOC103705283, LOC103715575 -> Mixed, incl. Respiratory chain complex IV assembly, and CHCH domain
LOC103700940, LOC103712000, LOC103723540, LOC103723662, LOC103715575 -> Respiratory chain complex IV assembly, and CHCH domain
LOC103707069, LOC103709894, LOC103714769, LOC103721521, LOC103700892 -> Electron-transferring-flavoprotein dehydrogenase activity, and NADH oxidation
LOC103696312, LOC103697228, LOC103697229, LOC103699375, LOC103701619, LOC103702676, LOC103703341, LOC103704536, LOC103704889, LOC103705634, LOC103705775, LOC103707713, LOC103707885, LOC103709811, LOC103709971, LOC103712192, LOC103712504, LOC103712767, LOC103712789, LOC103713693, LOC103713825, LOC103714277, LOC103714605, LOC103714751, LOC103714976, LOC103715159, LOC103717920, LOC103719682, LOC103720831, LOC103721060, LOC103721347, LOC103721926, LOC103723659, LOC103723892, LOC103718390, LOC103721578, psbZ, psbA, psbK, psbI, petN, psbM, psbD, psbC, petA, psbJ, psbL, psbF, psbE, petG, psbB, psbT, psbH, petB, petD, psbI-2, petB-2, petD-2 -> Photosystem II, and Electron transporter, transferring electrons within cytochrome b6/f complex of photosystem II activity
LOC103696312, LOC103699375, LOC103701619, LOC103702676, LOC103703341, LOC103704536, LOC103704889, LOC103705634, LOC103705775, LOC103707713, LOC103707885, LOC103709811, LOC103709971, LOC103712192, LOC103712767, LOC103712789, LOC103713693, LOC103713825, LOC103714277, LOC103714605, LOC103714751, LOC103714976, LOC103715159, LOC103717920, LOC103720831, LOC103721060, LOC103721347, LOC103721926, LOC103723659, LOC103723892, LOC103721578, psbZ, psbA, psbK, psbI, petN, psbM, psbD, psbC, petA, psbJ, psbL, psbF, psbE, petG, psbB, psbT, psbH, petB, petD, psbI-2, petB-2, petD-2 -> Photosystem II, and Electron transporter, transferring electrons within cytochrome b6/f complex of photosystem II activity
LOC103696312, LOC103699375, LOC103701619, LOC103703341, LOC103704536, LOC103704889, LOC103705634, LOC103705775, LOC103707713, LOC103707885, LOC103709811, LOC103709971, LOC103712767, LOC103713693, LOC103714277, LOC103714751, LOC103714976, LOC103715159, LOC103720831, LOC103721060, LOC103721347, LOC103721926, LOC103723659, LOC103723892, psbZ, psbA, psbK, psbI, petN, psbM, psbD, psbC, petA, psbJ, psbL, psbF, psbE, petG, psbB, psbT, psbH, petB, petD, psbI-2, petB-2, petD-2 -> Photosynthesis, and Photosystem II reaction centre X protein (PsbX)
LOC103696312, LOC103699375, LOC103701619, LOC103703341, LOC103704536, LOC103705634, LOC103707713, LOC103707885, LOC103709811, LOC103709971, LOC103712767, LOC103714751, LOC103714976, LOC103715159, LOC103720831, LOC103721060, LOC103721347, LOC103721926, psbZ, psbA, psbK, psbI, psbM, psbD, psbC, psbJ, psbL, psbF, psbE, psbB, psbT, psbH, psbI-2 -> Photosystem II, and Manganese-stabilising protein / photosystem II polypeptide
